L-lysine biosynthesis via DAP pathway in Methanimicrococcus blatticola

Class: Amino-acid biosynthesis. Proteins placed by automatic annotation (unreviewed entries).

Sub-pathway: (S)-tetrahydrodipicolinate from L-aspartate
Step 1 of 4: aspartate kinase (EC 2.7.2.4). Genes: C7391_1572 (A0A484F3Y7)
  L-aspartate + ATP = 4-phospho-L-aspartate + ADP [RHEA:23776]
Step 2 of 4: aspartate-semialdehyde dehydrogenase (EC 1.2.1.11). Genes: asd (C7391_0851, A0A484F6N1)
  L-aspartate 4-semialdehyde + phosphate + NADP(+) = 4-phospho-L-aspartate + NADPH + H(+) [RHEA:24284]
Step 3 of 4: 4-hydroxy-tetrahydrodipicolinate synthase (EC 4.3.3.7). Genes: dapA (C7391_1055, A0A484F4N1)
  L-aspartate 4-semialdehyde + pyruvate = (2S,4S)-4-hydroxy-2,3,4,5-tetrahydrodipicolinate + H2O + H(+) [RHEA:34171]
Step 4 of 4: 4-hydroxy-tetrahydrodipicolinate reductase (EC 1.17.1.8). Genes: dapB (C7391_1056, A0A484F3Y6)
  (S)-2,3,4,5-tetrahydrodipicolinate + NAD(+) + H2O = (2S,4S)-4-hydroxy-2,3,4,5-tetrahydrodipicolinate + NADH + H(+) [RHEA:35323]
  (S)-2,3,4,5-tetrahydrodipicolinate + NADP(+) + H2O = (2S,4S)-4-hydroxy-2,3,4,5-tetrahydrodipicolinate + NADPH + H(+) [RHEA:35331]

Sub-pathway: L-lysine from DL-2,6-diaminopimelate
Step 1 of 1: diaminopimelate decarboxylase (EC 4.1.1.20). Genes: lysA (C7391_0970, A0A484F3K1)
  meso-2,6-diaminopimelate + H(+) = L-lysine + CO2 [RHEA:15101]
